DNA damage response > homologous recombination repair (HR) > DNA resection MRE11-RAD50-NBS1 (MRN) complex
Trochodendron aralioides, MapMan bin assignment (PLAZA 5.0)

Identifier: 14.3.3
Parent bin: DNA damage response > homologous recombination repair (HR)
Child terms with annotated genes: DNA damage response > homologous recombination repair (HR) > DNA resection MRE11-RAD50-NBS1 (MRN) complex > component MRE11 (1); DNA damage response > homologous recombination repair (HR) > DNA resection MRE11-RAD50-NBS1 (MRN) complex > component RAD50 (1); DNA damage response > homologous recombination repair (HR) > DNA resection MRE11-RAD50-NBS1 (MRN) complex > component NBS1 (1)

DNA damage response > homologous recombination repair (HR) > DNA resection MRE11-RAD50-NBS1 (MRN) complex > component MRE11 (1):
- TAR629G3355

DNA damage response > homologous recombination repair (HR) > DNA resection MRE11-RAD50-NBS1 (MRN) complex > component RAD50 (1):
TAR362G1154

DNA damage response > homologous recombination repair (HR) > DNA resection MRE11-RAD50-NBS1 (MRN) complex > component NBS1 (1):
- TAR629G1839
